Glycerophospholipid metabolism in Candidatus Nitrosocosmicus franklandianus

Class: Membrane lipid metabolism. Proteins placed by automatic annotation (unreviewed entries).

Member: sn-glycerol-1-phosphate dehydrogenase (EC 1.1.1.261). Genes: egsA (NFRAN_2720, A0A484IB97)
  sn-glycerol 1-phosphate + NADP(+) = dihydroxyacetone phosphate + NADPH + H(+) [RHEA:21416]
  sn-glycerol 1-phosphate + NAD(+) = dihydroxyacetone phosphate + NADH + H(+) [RHEA:21412]
Member: phosphoglycerol geranylgeranyltransferase (EC 2.5.1.41). Genes: NFRAN_1692 (A0A484IB65)
  sn-glycerol 1-phosphate + (2E,6E,10E)-geranylgeranyl diphosphate = sn-3-O-(geranylgeranyl)glycerol 1-phosphate + diphosphate [RHEA:23404]
